Biotin biosynthesis in Corynebacterium ureicelerivorans

Class: Cofactor biosynthesis. Proteins placed by automatic annotation (unreviewed entries).

Sub-pathway: 7,8-diaminononanoate from 8-amino-7-oxononanoate (SAM route)
Step 1 of 1: adenosylmethionine--8-amino-7-oxononanoate transaminase (EC 2.6.1.62). Genes: bioA (CUREI_04000, A0A077HJB5)
  (8S)-8-amino-7-oxononanoate + S-adenosyl-L-methionine = S-adenosyl-4-methylsulfanyl-2-oxobutanoate + (7R,8S)-7,8-diammoniononanoate [RHEA:16861]

Sub-pathway: biotin from 7,8-diaminononanoate
Step 1 of 2: dethiobiotin synthase (EC 6.3.3.3). Genes: bioD (CUREI_04005, A0A077HPK6)
  (7R,8S)-7,8-diammoniononanoate + CO2 + ATP = (4R,5S)-dethiobiotin + ADP + phosphate + 3 H(+) [RHEA:15805]
